A KEGG organism pathway
Organism: Oryx dammah (scimitar-horned oryx) (Eukaryotes > Animals > Mammals > Artiodactyla)
Genes are placed on KEGG's reference pathway by orthology. The organism may not use every step.

Reaction sequence 1:
1) UDP-N-acetyl-alpha-D-glucosamine => N-Acetyl-D-mannosamine. UDP-N-acetyl-alpha-D-glucosamine + H2O <=> N-Acetyl-D-mannosamine + UDP (R00414, EC 3.2.1.183). Catalysed by bifunctional UDP-N-acetylglucosamine 2-epimerase / N-acetylmannosamine kinase: GNE (120882680).
2) N-Acetyl-D-mannosamine => N-Acetyl-D-mannosamine 6-phosphate. ATP + N-Acetyl-D-mannosamine <=> ADP + N-Acetyl-D-mannosamine 6-phosphate (R02705, EC 2.7.1.60). Catalysed by bifunctional UDP-N-acetylglucosamine 2-epimerase / N-acetylmannosamine kinase: GNE.
3) N-Acetyl-D-mannosamine 6-phosphate <=> N-Acetylneuraminate 9-phosphate. N-Acetylneuraminate 9-phosphate + Orthophosphate <=> N-Acetyl-D-mannosamine 6-phosphate + Phosphoenolpyruvate + H2O (R04435, EC 2.5.1.56, 2.5.1.57). Catalysed by sialic acid synthase: NANS (120862645).
4) N-Acetylneuraminate 9-phosphate => N-Acetylneuraminate. N-Acetylneuraminate 9-phosphate + H2O <=> N-Acetylneuraminate + Orthophosphate (R01805, EC 3.1.3.29). Catalysed by N-acylneuraminate-9-phosphatase: NANP (120869152).
5) N-Acetylneuraminate <=> CMP-N-acetylneuraminate. CTP + N-Acetylneuraminate <=> Diphosphate + CMP-N-acetylneuraminate (R01117, EC 2.7.7.43). Catalysed by N-acylneuraminate/3-deoxy-D-glycero-D-galacto-nononate cytidylyltransferase: CMAS (120858933).
6) CMP-N-acetylneuraminate => CMP-N-glycoloylneuraminate. CMP-N-acetylneuraminate + 2 Ferrocytochrome b5 + Oxygen + 2 H+ <=> CMP-N-glycoloylneuraminate + 2 Ferricytochrome b5 + H2O (R01115, EC 1.14.18.2). Catalysed by CMP-N-acetylneuraminate monooxygenase: 120870319.

Reaction sequence 2:
1) GDP-mannose => GDP-4-dehydro-6-deoxy-D-mannose. GDP-mannose <=> GDP-4-dehydro-6-deoxy-D-mannose + H2O (R00888, EC 4.2.1.47). Catalysed by GDPmannose 4,6-dehydratase: GMDS (120869923).
2) GDP-4-dehydro-6-deoxy-D-mannose => GDP-L-fucose. GDP-L-fucose + NADP+ <=> GDP-4-dehydro-6-deoxy-D-mannose + NADPH + H+ (R05692, EC 1.1.1.271). Catalysed by GDP-L-fucose synthase: GFUS (120878764).

Further reactions:
UDP-glucose => UDP-glucuronate. UDP-glucose + H2O + 2 NAD+ <=> UDP-glucuronate + 2 NADH + 2 H+ (R00286, EC 1.1.1.22). Catalysed by UDPglucose 6-dehydrogenase: UGDH (120862047).
dTDP-glucose => dTDP-4-oxo-6-deoxy-D-glucose. dTDP-glucose <=> dTDP-4-oxo-6-deoxy-D-glucose + H2O (R06513, EC 4.2.1.46). Catalysed by dTDP-glucose 4,6-dehydratase: TGDS (120883298).
D-Mannose 6-phosphate => 3-Deoxy-D-glycero-D-galacto-non-2-ulopyranosonate 9-phosphate. Phosphoenolpyruvate + D-Mannose 6-phosphate + H2O <=> 3-Deoxy-D-glycero-D-galacto-non-2-ulopyranosonate 9-phosphate + Orthophosphate (R11439, EC 2.5.1.132). Catalysed by sialic acid synthase: NANS.
3-Deoxy-D-glycero-D-galacto-non-2-ulopyranosonate => CMP-3-deoxy-D-glycero-D-galacto-non-2-ulopyranosonate. CTP + 3-Deoxy-D-glycero-D-galacto-non-2-ulopyranosonate <=> Diphosphate + CMP-3-deoxy-D-glycero-D-galacto-non-2-ulopyranosonate (R11441, EC 2.7.7.92). Catalysed by N-acylneuraminate/3-deoxy-D-glycero-D-galacto-nononate cytidylyltransferase: CMAS.
D-Mannose 1-phosphate <=> GDP-mannose. GTP + D-Mannose 1-phosphate <=> Diphosphate + GDP-mannose (R00885, EC 2.7.7.13). Catalysed by mannose-1-phosphate guanylyltransferase: GMPPA (120854328), GMPPB (120868255).
Ferrocytochrome b5 + N-Acetylneuraminate => Ferricytochrome b5 + N-Glycoloyl-neuraminate. N-Acetylneuraminate + 2 Ferrocytochrome b5 + Oxygen + 2 H+ <=> N-Glycoloyl-neuraminate + 2 Ferricytochrome b5 + H2O (R01803, EC 1.14.18.2). Catalysed by CMP-N-acetylneuraminate monooxygenase: 120870319.
N-Glycoloyl-neuraminate <=> CMP-N-glycoloylneuraminate. CTP + N-Glycoloyl-neuraminate <=> Diphosphate + CMP-N-glycoloylneuraminate (R04215, EC 2.7.7.43). Catalysed by N-acylneuraminate/3-deoxy-D-glycero-D-galacto-nononate cytidylyltransferase: CMAS.
N-Acetylneuraminate => N-Acetyl-D-mannosamine. N-Acetylneuraminate <=> N-Acetyl-D-mannosamine + Pyruvate (R01811, EC 4.1.3.3). Catalysed by N-acetylneuraminate lyase: NPL (120880480).
D-Glucose 1-phosphate <=> UDP-glucose. UTP + D-Glucose 1-phosphate <=> Diphosphate + UDP-glucose (R00289, EC 2.7.7.9). Catalysed by UTP--glucose-1-phosphate uridylyltransferase: UGP2 (120851333).
N-Acetyl-alpha-D-glucosamine 1-phosphate => UDP-N-acetyl-alpha-D-glucosamine. UTP + N-Acetyl-alpha-D-glucosamine 1-phosphate <=> Diphosphate + UDP-N-acetyl-alpha-D-glucosamine (R00416, EC 2.7.7.23). Catalysed by UDP-N-acetylglucosamine/UDP-N-acetylgalactosamine diphosphorylase: UAP1L1 (120852171), UAP1 (120855523).

This pathway is O-Antigen nucleotide sugar biosynthesis - Oryx dammah (scimitar-horned oryx).
KEGG pathway oda00541
Class: Metabolism > Glycan biosynthesis and metabolism

Modules complete in this genome:
CMP-Neu5Ac/Neu5Gc biosynthesis, animals, UDP-GlcNAc => CMP-Neu5Ac => CMP-Neu5Gc (M00955)
GDP-L-Fuc biosynthesis, GDP-Man => GDP-L-Fuc (M01016)
